Organism: Albugo candida. Proteins placed by automatic annotation (unreviewed entries).

Sub-pathway: D-glucuronate from myo-inositol
Step 1 of 1: inositol oxygenase (EC 1.13.99.1). Genes: BN9_034710 (A0A024GBJ9)
  myo-inositol + O2 = D-glucuronate + H2O + H(+) [RHEA:23696]

Not placed at a step:
Other members. Genes: BN9_118060 (A0A024GTD8), BN9_118050 (A0A024GUD5), BN9_118070 (A0A024GV20)

Pathway: myo-inositol degradation into D-glucuronate (polyol metabolism) in Albugo candida.
